Organism: Corynebacterium ureicelerivorans. Proteins placed by automatic annotation (unreviewed entries).

Member: ribonucleoside-diphosphate reductase (EC 1.17.4.1). Genes: CUREI_03090 (A0A077HJH3), CUREI_09220 (A0A077HM33), CUREI_09210 (A0A077HS02)
  a 2'-deoxyribonucleoside 5'-diphosphate + [thioredoxin]-disulfide + H2O = a ribonucleoside 5'-diphosphate + [thioredoxin]-dithiol [RHEA:23252]

Pathway: DNA replication (genetic information processing) in Corynebacterium ureicelerivorans.
